Organism: Canis lupus familiaris
Source: Rat Genome Database Pathway Ontology annotations
Evidence codes: ISO sequence orthology

Genes annotated directly: ISO from SMPDB (18):
- ALDH3A1 (aldehyde dehydrogenase 3 family member A1)
- AOC1 (amine oxidase copper containing 1)
- COMT (catechol-O-methyltransferase)
- DBH (dopamine beta-hydroxylase)
- DCT (dopachrome tautomerase)
- DDC (dopa decarboxylase)
- FAH (fumarylacetoacetate hydrolase)
- GOT1 (glutamic-oxaloacetic transaminase 1)
- GSTZ1 (glutathione S-transferase zeta 1)
- HAAO (3-hydroxyanthranilate 3,4-dioxygenase)
- HGD (homogentisate 1,2-dioxygenase)
- HPD (4-hydroxyphenylpyruvate dioxygenase)
- LOC100856533 (alcohol dehydrogenase E chain)
- MAOA (monoamine oxidase A)
- MIF (macrophage migration inhibitory factor)
- PNMT (phenylethanolamine N-methyltransferase)
- TAT (tyrosine aminotransferase)
- TYR (tyrosinase)

Pathway: hawkinsinuria pathway
An autosomal dominant condition resulting from alterations in amino acid metabolism due to defects in the 4-hydroxyphenylpyruvate dioxygenase (HPD) gene.
Identifier: PW:0002380
Synonyms: hawkinsinuria disease pathway
Parent terms: is a inborn error of amino acid metabolism pathway
